MapMan bin: Vesicle trafficking > ER export trafficking > protein cargo receptor activities
Species: Dioscorea dumetorum
Database: MapMan bin assignment (PLAZA 5.0)
Identifier: 22.1.2
Parent bin: Vesicle trafficking > ER export trafficking
Child terms with annotated genes: Vesicle trafficking > ER export trafficking > protein cargo receptor activities > P24 GPI-anchor protein cargo receptor complex (10); Vesicle trafficking > ER export trafficking > protein cargo receptor activities > membrane protein cargo receptor (CNIH) (4)

Vesicle trafficking > ER export trafficking > protein cargo receptor activities > P24 GPI-anchor protein cargo receptor complex (10):
DDU149G0004, DDU775G0330, DDU059G0014, DDU559G0012, DDU274G0311, DDU202G0016, DDU190G0006, DDU049G0271, DDU550G0474, DDU550G0276

Vesicle trafficking > ER export trafficking > protein cargo receptor activities > membrane protein cargo receptor (CNIH) (4):
DDU613G0231, DDU501G0031, DDU469G0434, DDU570G0002
